# Protein homeostasis > ubiquitin-proteasome system > membrane-associated protein degradation > ER-associated protein degradation (ERAD) > substrate processing > ubiquitin-binding adaptor (UFD3)

Organism: Fragaria vesca
Source: MapMan bin assignment (PLAZA 5.0)

Genes assigned to this bin (1):
- FvH4_2g08030

Identifier: 19.2.4.2.3.2
Parent bin: Protein homeostasis > ubiquitin-proteasome system > membrane-associated protein degradation > ER-associated protein degradation (ERAD) > substrate processing
